Pyrimidine salvage in Hydrogenophilus thermoluteolus TH-1

Genome GCF_003574215.1 (Other_Proteobacteria); 3 of 11 orthologous groups present.

- SsnA, Cytosine deaminase (COG0402; EC 3.5.4.1): HPTL_RS09475 (WP_119335758.1, 463 aa)
- PyrR, Uracil phosphoribosyltransferase (COG2065; EC 2.4.2.9): HPTL_RS08895 (WP_119335660.1, 174 aa)
- NrdA, Ribonucleotide reductase alpha subunit (COG0209; EC 1.17.4.1): HPTL_RS07760 (WP_119335479.1, 969 aa)
Not found in this genome: Cdd (COG0295), Upp (COG0035), Udk (COG0572), DeoA (COG0213), NrdB (COG0208), Tdk (COG1435), Udp (COG2820), URH1 (COG1957)
